Nucleotide metabolism > purines > catabolism > allantoinase
Eragrostis curvula, MapMan bin assignment (PLAZA 5.0)

Identifier: 6.1.5.7
Parent bin: Nucleotide metabolism > purines > catabolism

Genes assigned to this bin (1):
- EJB05_40197
